One subsystem of EMBL GEMs Halomonas aestuarii Hb3, a genome-scale metabolic model of Halomonas aestuarii Hb3: 3 reactions and 2 genes.
The model file names no subsystems; reactions are grouped by the subsystem or pathway that their identifiers have in BiGG, VMH, KEGG or MetaCyc, so a group may be only a fragment of its pathway.

reaction | equation | compartment | EC | gene rule | PMID
Acetoin dehydrogenase | Nicotinamide adenine dinucleotide + R Acetoin -> H+ + Nicotinamide adenine dinucleotide - reduced + Diacetyl | cytosol | 1.1.1.303 | WP_071942692.1 | -
Acetoin dehydrogenase | Nicotinamide adenine dinucleotide phosphate + R Acetoin -> H+ + Nicotinamide adenine dinucleotide phosphate - reduced + Diacetyl | cytosol | - | WP_071942692.1 | -
HCO3 equilibration reaction | CO2 + H2O <-> H+ + Bicarbonate | cytosol | 4.2.1.1 | WP_071946226.1 (can also be spontaneous) | -

Genes: WP_071942692.1, WP_071946226.1

Subsystem: Butanoate metabolism